aerobic respiration III (alternative oxidase pathway)

Organism: Volvox carteri
Source: VcarteriCyc enzyme list, placed on PMN pathways by enzyme name (computationally predicted pathway/genome database)

Reactions in order:
1. 5 H+ [in] + NADH [in] + a ubiquinone <=> 4 H+ [out] + NAD+ [in] + a ubiquinol (EC 7.1.1.2; NADH-DEHYDROG-A-RXN; location: inner membrane (sensu Gram-negative Bacteria))
   enzyme: NADH:ubiquinone oxidoreductase (H+-transporting), encoded by Vocar.0053s0027, Vocar.0062s0016, Vocar.0014s0007, Vocar.0014s0118, Vocar.0006s0336, Vocar.0006s0383, Vocar.0030s0186, Vocar.0024s0161, Vocar.0001s0845, Vocar.0011s0333, Vocar.0001s0843, Vocar.0001s1380, Vocar.0001s0275, Vocar.0003s0379, Vocar.0016s0082, Vocar.0061s0017, Vocar.0008s0426, Vocar.0002s0228, Vocar.0002s0242, Vocar.0016s0092, Vocar.0016s0181, Vocar.0017s0035, Vocar.0017s0068, Vocar.0055s0049, Vocar.0055s0050, Vocar.0055s0052
   enzyme: NADH:ubiquinone oxidoreductase, encoded by Vocar.0046s0021, Vocar.0052s0043, Vocar.0023s0179, Vocar.0003s0456, Vocar.0387s0001, Vocar.0007s0036
2. 2 ubiquinol + dioxygen [in] => 2 ubiquinone + 2 H2O [in] (EC 1.10.3.11; RXN-6883)
   enzyme: ubiquinol:oxygen oxidoreductase, encoded by Vocar.0015s0153, Vocar.0011s0051, Vocar.0008s0202
3. a ubiquinone + succinate [in] => a ubiquinol + fumarate [in] (EC 1.3.5.1; SUCCINATE-DEHYDROGENASE-UBIQUINONE-RXN; location: inner membrane (sensu Gram-negative Bacteria))
   no enzyme is linked to this step in the database

Genes (35): Vocar.0053s0027, Vocar.0062s0016, Vocar.0046s0021, Vocar.0014s0007, Vocar.0052s0043, Vocar.0014s0118, Vocar.0006s0336, Vocar.0023s0179, Vocar.0006s0383, Vocar.0003s0456, Vocar.0030s0186, Vocar.0387s0001, Vocar.0024s0161, Vocar.0001s0845, Vocar.0011s0333, Vocar.0001s0843, Vocar.0001s1380, Vocar.0001s0275, Vocar.0003s0379, Vocar.0016s0082, Vocar.0061s0017, Vocar.0008s0426, Vocar.0007s0036, Vocar.0002s0228, Vocar.0002s0242, Vocar.0016s0092, Vocar.0016s0181, Vocar.0017s0035, Vocar.0017s0068, Vocar.0055s0049, Vocar.0055s0050, Vocar.0055s0052, Vocar.0015s0153, Vocar.0011s0051, Vocar.0008s0202

Identifier: PWY-4302
Synonyms: aerobic respiration -- electron donor III; alternative oxidase pathway
Pathway class: Aerobic Respiration; Electron Transfer Chains
Evidence in the reference record: computational

Summary (from the reference record of this pathway):
The alternative terminal oxidase pathway is found in the mitochondrial respiratory chain of plants (also known as the electron transport chain, or ETC), as well as some fungi and protists [PMID 9349280, 9426242, 12228600, 10981696, 11405094], but is absent from animal mitochondria. Unlike the cytochrome respiratory pathway (see aerobic respiration I (cytochrome c)), the alternative pathway is not coupled to synthesis of ATP and is not inhibited by cyanide. It is however inhibited by substituted hydroxamic acids such as salicylhydroxamic acid (SHAM) and n-propyl-gallate. Alternative oxidase (AOX) activity was first described as oxygen consumption in the presence of cyanide from the study of lily pollen and was later found in high levels in the thermogenic inflorescences of the unusual group of plants belonging to the family Araceae. In this family AOX allows rapid, uncoupled respiration, leading to a characteristic heating of the inflorescence. This process, also known as thermogenesis, uses the heat produced during flowering to volatize a compound that attracts pollinating insects. In other, more typical plant species, AOX activity has been proposed to be involved in response to oxidative stress. There, AOX would be used to minimize the formation of reactive oxygen species by preventing the overreduction of the ETC. The pathway has drawn special interest as a target for anti-parasite therapeutics since it was shown to play a key role in the respiration of the trypanosome, better known as the causative agent of African sleeping sickness [PMID 7581322]. The alternative pathway branches from the cytochrome pathway in the inner mitochondrial membrane at the ubiquinone pool and passes electrons to a single terminal oxidase, the alternative oxidase. This protein reduces molecular oxygen to water in a single four-electron transfer step. The electron transport through the alternative oxidase from ubiquinone to water does not contribute to the transmembrane potential and wastes two of the three coupling sites that are part of the cytochrome pathway. Some energy production is nevertheless achieved through the phosphorylating potential of NADH dehydrogenase (complex I) [PMID 15012279]. Note: The existence of this pathway in poplar has been computationally predicted. A preliminary review by a curator, based on various criteria, indicates that the pathway might be relevant in poplar. Nevertheless, the existence of this pathway in poplar has not been experimentally verified. For more information on the pathway please refer to the corresponding PlantCyc pathway linked to this page.
